Chromatin organisation > DNA methylation > RNA-directed DNA methylation (RdDM) pathway > stabilization factor (SGS3)
Marchantia polymorpha, MapMan bin assignment (PLAZA 5.0)

Identifier: 12.5.1.3
Parent bin: Chromatin organisation > DNA methylation > RNA-directed DNA methylation (RdDM) pathway

Genes assigned to this bin (1):
- Mapoly0033s0105
